Isopentenyl diphosphate biosynthesis via DXP pathway in Micromonospora echinaurantiaca

Class: Isoprenoid biosynthesis. Proteins placed by automatic annotation (unreviewed entries).

Sub-pathway: isopentenyl diphosphate from 1-deoxy-D-xylulose 5-phosphate
Step 1 of 6: 1-deoxy-D-xylulose-5-phosphate reductoisomerase (EC 1.1.1.267). Genes: dxr (GA0070609_4402, A0A1C5JG77)
  2-C-methyl-D-erythritol 4-phosphate + NADP(+) = 1-deoxy-D-xylulose 5-phosphate + NADPH + H(+) [RHEA:13717]
Step 2 of 6: 2-C-methyl-D-erythritol 4-phosphate cytidylyltransferase (EC 2.7.7.60). Genes: ispD (GA0070609_3860, A0A1C5IZX7), ispD (GA0070609_5468, A0A1C5K4Z8)
  2-C-methyl-D-erythritol 4-phosphate + CTP + H(+) = 4-CDP-2-C-methyl-D-erythritol + diphosphate [RHEA:13429]
Step 3 of 6: 4-(cytidine 5'-diphospho)-2-C-methyl-D-erythritol kinase (EC 2.7.1.148). Genes: ispE (GA0070609_5162, A0A1C5JZJ5)
  4-CDP-2-C-methyl-D-erythritol + ATP = 4-CDP-2-C-methyl-D-erythritol 2-phosphate + ADP + H(+) [RHEA:18437]
Step 4 of 6: 2-C-methyl-D-erythritol 2,4-cyclodiphosphate synthase (EC 4.6.1.12). Genes: ispF (GA0070609_5467, A0A1C5K4Z9)
  4-CDP-2-C-methyl-D-erythritol 2-phosphate = 2-C-methyl-D-erythritol 2,4-cyclic diphosphate + CMP [RHEA:23864]
Step 5 of 6: (E)-4-hydroxy-3-methylbut-2-enyl-diphosphate synthase (flavodoxin) (EC 1.17.7.3). Genes: ispG (GA0070609_4400, A0A1C5JFA6)
  (2E)-4-hydroxy-3-methylbut-2-enyl diphosphate + oxidized [flavodoxin] + H2O + 2 H(+) = 2-C-methyl-D-erythritol 2,4-cyclic diphosphate + reduced [flavodoxin] [RHEA:43604]
Step 6 of 6: 4-hydroxy-3-methylbut-2-enyl diphosphate reductase (EC 1.17.7.4). Genes: ispH (GA0070609_5019, A0A1C5JWU5)
  isopentenyl diphosphate + 2 oxidized [2Fe-2S]-[ferredoxin] + H2O = (2E)-4-hydroxy-3-methylbut-2-enyl diphosphate + 2 reduced [2Fe-2S]-[ferredoxin] + 2 H(+) [RHEA:24488]
  dimethylallyl diphosphate + 2 oxidized [2Fe-2S]-[ferredoxin] + H2O = (2E)-4-hydroxy-3-methylbut-2-enyl diphosphate + 2 reduced [2Fe-2S]-[ferredoxin] + 2 H(+) [RHEA:24825]
